Enzyme classification > EC_1 oxidoreductases
Solanum tuberosum, MapMan bin assignment (PLAZA 5.0)

Identifier: 50.1
Parent bin: Enzyme classification
Child terms with annotated genes: Enzyme classification > EC_1 oxidoreductases > EC_1.1 oxidoreductase acting on CH-OH group of donor (99); Enzyme classification > EC_1 oxidoreductases > EC_1.10 oxidoreductase acting on diphenol or related substance as donor (45); Enzyme classification > EC_1 oxidoreductases > EC_1.13 oxidoreductase acting on single donor with incorporation of molecular oxygen (oxygenase) (14); Enzyme classification > EC_1 oxidoreductases > EC_1.14 oxidoreductase acting on paired donor with incorporation or reduction of molecular oxygen (525); Enzyme classification > EC_1 oxidoreductases > EC_1.17 oxidoreductase acting on CH or CH2 group (1); Enzyme classification > EC_1 oxidoreductases > EC_1.18 oxidoreductase acting on iron-sulfur protein as donor (2); Enzyme classification > EC_1 oxidoreductases > EC_1.2 oxidoreductase acting on aldehyde or oxo group of donor (6); Enzyme classification > EC_1 oxidoreductases > EC_1.3 oxidoreductase acting on CH-CH group of donor (41); Enzyme classification > EC_1 oxidoreductases > EC_1.4 oxidoreductase acting on CH-NH2 group of donor (3); Enzyme classification > EC_1 oxidoreductases > EC_1.8 oxidoreductase acting on sulfur group of donor (3)

Enzyme classification > EC_1 oxidoreductases > EC_1.1 oxidoreductase acting on CH-OH group of donor (99):
- LOC102578331 (isocitrate dehydrogenase [NADP]-like)
- LOC102578664 (tetrahydrocannabinolic acid synthase-like)
- LOC102579562 (probable cinnamyl alcohol dehydrogenase 6)
- LOC102579596 (peroxisomal (S)-2-hydroxy-acid oxidase GLO4-like)
- LOC102579606 (probable aldo-keto reductase 2)
- LOC102580537 (non-functional NADPH-dependent codeinone reductase 2-like)
- LOC102582452 (short-chain dehydrogenase/reductase 2b-like)
- LOC102583682 (short-chain dehydrogenase/reductase family 42E member 1)
- LOC102584271 (tetrahydrocannabinolic acid synthase-like)
- LOC102584649 (probable cinnamyl alcohol dehydrogenase 9)
- LOC102584767 (cannabidiolic acid synthase-like 1)
- LOC102584791 (probable cinnamyl alcohol dehydrogenase 1)
- LOC102586155 (reticuline oxidase-like protein)
- LOC102587809 (carbonyl reductase [NADPH] 1-like)
- LOC102588739 (short-chain dehydrogenase/reductase 2b-like)
- LOC102589424 (8-hydroxygeraniol dehydrogenase-like)
- LOC102589715 (short-chain dehydrogenase/reductase 2b-like)
- LOC102589753 (8-hydroxygeraniol dehydrogenase-like)
- LOC102590679 (tropinone reductase homolog)
- LOC102591365 (isocitrate dehydrogenase [NADP]-like)
- LOC102592171 (short-chain dehydrogenase/reductase 2b-like)
- LOC102592544 (probable 3-hydroxyisobutyrate dehydrogenase-like 1, mitochondrial)
- LOC102592927 (cannabidiolic acid synthase-like)
- LOC102593264 (cannabidiolic acid synthase-like)
- LOC102593301 (aldo-keto reductase family 4 member C10-like)
- LOC102593411 (aldose reductase)
- LOC102593628 (aldo-keto reductase family 4 member C10-like)
- LOC102594152 (aldo-keto reductase family 4 member C9-like)
- LOC102594234 (probable cinnamyl alcohol dehydrogenase 6)
- LOC102594246 (tetrahydrocannabinolic acid synthase-like)
- LOC102594487 (aldo-keto reductase family 4 member C9-like)
- LOC102594583 (tetrahydrocannabinolic acid synthase-like)
- LOC102594811 (aldo-keto reductase family 4 member C9-like)
- LOC102594905 (tetrahydrocannabinolic acid synthase-like)
- LOC102595339 (8-hydroxygeraniol dehydrogenase-like)
- LOC102595467 (glycerol-3-phosphate dehydrogenase [NAD(+)])
- LOC102595669 (probable mannitol dehydrogenase)
- LOC102595684 (cannabidiolic acid synthase-like)
- LOC102595884 (tropinone reductase homolog At5g06060-like)
- LOC102596095 (reticuline oxidase-like protein)
- LOC102596401 (perakine reductase-like)
- LOC102596575 (cannabidiolic acid synthase-like 2)
- LOC102596831 (tropinone reductase homolog)
- LOC102599674 (tropinone reductase homolog At5g06060-like)
- LOC102600867 (reticuline oxidase-like protein)
- LOC102601782 (peroxisomal (S)-2-hydroxy-acid oxidase GLO4-like)
- LOC102601965 (methylecgonone reductase-like)
- LOC102602115 (peroxisomal (S)-2-hydroxy-acid oxidase GLO4-like)
- LOC102603220 (auxin-induced protein PCNT115-like)
- LOC102603697 (tropinone reductase homolog At5g06060-like)
- LOC102604287 (cannabidiolic acid synthase-like 2)
- LOC102604350 (carbonyl reductase [NADPH] 3-like)
- LOC102604612 (cannabidiolic acid synthase-like)
- LOC102604685 (putative dihydroflavonol-4-reductase)
- LOC102604900 (8-hydroxygeraniol dehydrogenase-like)
- LOC102604951 (tetrahydrocannabinolic acid synthase-like)
- LOC102606373 ((+)-neomenthol dehydrogenase-like)
- LOC107057800 ((+)-neomenthol dehydrogenase-like)
- LOC107059843 (tetrahydrocannabinolic acid synthase-like)
- PGSC0003DMG400000022
- PGSC0003DMG400000481
- PGSC0003DMG400003238
- PGSC0003DMG400003732
- PGSC0003DMG400005974
- PGSC0003DMG400006440
- PGSC0003DMG400008533
- PGSC0003DMG400009637
- PGSC0003DMG400009638
- PGSC0003DMG400013883
- PGSC0003DMG400014447
- PGSC0003DMG400016113
- PGSC0003DMG400016114
- PGSC0003DMG400016984
- PGSC0003DMG400017014
- PGSC0003DMG400017975
- PGSC0003DMG400021110
- PGSC0003DMG400021111
- PGSC0003DMG400021152
- PGSC0003DMG400021175
- PGSC0003DMG400021178
- PGSC0003DMG400021179
- PGSC0003DMG400028221
- PGSC0003DMG400029487
- PGSC0003DMG400031113
- PGSC0003DMG400031325
- PGSC0003DMG400031479
- PGSC0003DMG400036680
- PGSC0003DMG400036740
- PGSC0003DMG400038230
- PGSC0003DMG400040089
- PGSC0003DMG400043537
- PGSC0003DMG400046343
- PGSC0003DMG401008895
- PGSC0003DMG401016112
- PGSC0003DMG401031036
- PGSC0003DMG402000020
- PGSC0003DMG402006579
- PGSC0003DMG402008663
- PGSC0003DMG402022901

Enzyme classification > EC_1 oxidoreductases > EC_1.10 oxidoreductase acting on diphenol or related substance as donor (45):
LOC102583585, LOC102578240, LOC102588016, PGSC0003DMG400027914, LOC102581894, PGSC0003DMG400042506, LOC102597748, PGSC0003DMG402007034, PGSC0003DMG400021966, PGSC0003DMG400011067, PGSC0003DMG400044557, LOC102600371, LOC102589681, LOC102579082, LOC102578526, LOC102605547, LOC102588101, LOC102584139, PGSC0003DMG400030347, LOC102601589, PGSC0003DMG400003512, LOC102598570, PGSC0003DMG400038897, PGSC0003DMG400028958, LOC102593165,
LOC102605605, LOC102598499, PGSC0003DMG400025322, PGSC0003DMG400008778, LOC102595490, LOC102596414, LOC102600563, PGSC0003DMG400023023, LOC102590477, PGSC0003DMG400009868, LOC102586624, LOC102583165, PGSC0003DMG400016953, LOC102606225, LOC102582168, LOC102594806, LOC102579330, LOC102601037, LOC102582004, PGSC0003DMG400023022

Enzyme classification > EC_1 oxidoreductases > EC_1.13 oxidoreductase acting on single donor with incorporation of molecular oxygen (oxygenase) (14):
- PGSC0003DMG401024691
- PGSC0003DMG400024690
- LOC102590972 (probable linoleate 9S-lipoxygenase 5)
- PGSC0003DMG400013248
- PGSC0003DMG400028887
- PGSC0003DMG400024741
- LOC102593728 (probable linoleate 9S-lipoxygenase 5)
- PGSC0003DMG400024689
- PGSC0003DMG400020999
- LOC102603362 (probable linoleate 9S-lipoxygenase 5)
- PGSC0003DMG402024691
- PGSC0003DMG400028888
- PGSC0003DMG402001968
- POTLX-3 (lipoxygenase)

Enzyme classification > EC_1 oxidoreductases > EC_1.14 oxidoreductase acting on paired donor with incorporation or reduction of molecular oxygen (525):
LOC102577668, LOC102578359, LOC102578421, LOC102578893, LOC102578981, LOC102579027, LOC102579029, LOC102579172, LOC102579200, LOC102579251, LOC102579406, LOC102579426, LOC102579638, LOC102579747, LOC102579822, LOC102579846, LOC102579886, LOC102579898, LOC102580069, LOC102580168, LOC102581155, LOC102581353, LOC102581682, LOC102581879, LOC102581972,
LOC102581973, LOC102582095, LOC102582216, LOC102582271, LOC102582293, LOC102582392, LOC102582415, LOC102582638, LOC102582727, LOC102582752, LOC102582771, LOC102582860, LOC102582989, LOC102583096, LOC102583161, LOC102583270, LOC102583303, LOC102583676, LOC102583882, LOC102584100, LOC102584170, LOC102584194, LOC102584428, LOC102584532, LOC102584840,
LOC102584862, LOC102585176, LOC102585194, LOC102585197, LOC102585243, LOC102585293, LOC102585488, LOC102585554, LOC102585692, LOC102585788, LOC102585799, LOC102586037, LOC102586078, LOC102586181, LOC102586257, LOC102586403, LOC102586451, LOC102586474, LOC102586514, LOC102586587, LOC102586694, LOC102586708, LOC102586726, LOC102587044, LOC102587068,
LOC102587164, LOC102587349, LOC102587632, LOC102588274, LOC102588507, LOC102588798, LOC102588887, LOC102589007, LOC102589018, LOC102589304, LOC102589603, LOC102589634, LOC102589939, LOC102589970, LOC102589984, LOC102590099, LOC102590301, LOC102590582, LOC102590815, LOC102590971, LOC102591012, LOC102591174, LOC102591292, LOC102591317, LOC102591478,
LOC102591582, LOC102591644, LOC102591681, LOC102591837, LOC102591929, LOC102592578, LOC102592814, LOC102592842, LOC102593147, LOC102593183, LOC102593256, LOC102593268, LOC102593289, LOC102593402, LOC102593623, LOC102594046, LOC102594047, LOC102594137, LOC102594160, LOC102594179, LOC102594344, LOC102594345, LOC102594349, LOC102594454, LOC102594515,
LOC102594554, LOC102594662, LOC102594703, LOC102594795, LOC102594857, LOC102594889, LOC102594912, LOC102595096, LOC102595133, LOC102595151, LOC102595249, LOC102595268, LOC102595462, LOC102595474, LOC102595572, LOC102595697, LOC102595788, LOC102595891, LOC102595929, LOC102596089, LOC102596126, LOC102596138, LOC102596155, LOC102596244, LOC102596280,
LOC102596424, LOC102596475, LOC102596577, LOC102596780, LOC102596828, LOC102597003, LOC102597031, LOC102597074, LOC102597148, LOC102597152, LOC102597167, LOC102597477, LOC102597479, LOC102597531, LOC102597565, LOC102597793, LOC102597842, LOC102597873, LOC102598105, LOC102598374, LOC102598433, LOC102598531, LOC102599219, LOC102599333, LOC102599544,
LOC102599995, LOC102600076, LOC102600514, LOC102600809, LOC102600841, LOC102601135, LOC102601223, LOC102601416, LOC102601588, LOC102601832, LOC102601877, LOC102602308, LOC102602540, LOC102602556, LOC102602639, LOC102602802, LOC102602863, LOC102602894, LOC102602896, LOC102603015, LOC102603220, LOC102603234, LOC102603333, LOC102603519, LOC102603547,
LOC102603558, LOC102603638, LOC102603761, LOC102603785, LOC102603857, LOC102604056, LOC102604576, LOC102604674, LOC102604709, LOC102604861, LOC102605423, LOC102605496, LOC102605855, LOC102606192, LOC102606416, LOC107057744, LOC107058763, LOC107059195, LOC107059229, LOC107059387, LOC107059425, LOC107059624, LOC107059782, LOC107060212, LOC107060879,
LOC107060887, LOC107061388, LOC107061692, LOC107061945, LOC107062135, LOC107062300, LOC107063190, PGSC0003DMG400000145, PGSC0003DMG400000146, PGSC0003DMG400000147, PGSC0003DMG400000149, PGSC0003DMG400000534, PGSC0003DMG400000593, PGSC0003DMG400000596, PGSC0003DMG400000743, PGSC0003DMG400000747, PGSC0003DMG400000798, PGSC0003DMG400000867, PGSC0003DMG400001098, PGSC0003DMG400001251, PGSC0003DMG400001289, PGSC0003DMG400001290, PGSC0003DMG400001915, PGSC0003DMG400001944, PGSC0003DMG400002333,
PGSC0003DMG400002340, PGSC0003DMG400002341, PGSC0003DMG400002345, PGSC0003DMG400002467, PGSC0003DMG400002470, PGSC0003DMG400002741, PGSC0003DMG400003079, PGSC0003DMG400003089, PGSC0003DMG400003095, PGSC0003DMG400003097, PGSC0003DMG400003141, PGSC0003DMG400003289, PGSC0003DMG400003304, PGSC0003DMG400003306, PGSC0003DMG400003340, PGSC0003DMG400003608, PGSC0003DMG400003961, PGSC0003DMG400004776, PGSC0003DMG400004824, PGSC0003DMG400005023, PGSC0003DMG400005050, PGSC0003DMG400005445, PGSC0003DMG400005449, PGSC0003DMG400005451, PGSC0003DMG400005526,
PGSC0003DMG400005554, PGSC0003DMG400005581, PGSC0003DMG400005680, PGSC0003DMG400005817, PGSC0003DMG400006023, PGSC0003DMG400006024, PGSC0003DMG400006075, PGSC0003DMG400006113, PGSC0003DMG400006346, PGSC0003DMG400006368, PGSC0003DMG400007055, PGSC0003DMG400007639, PGSC0003DMG400007643, PGSC0003DMG400007644, PGSC0003DMG400008650, PGSC0003DMG400008741, PGSC0003DMG400008868, PGSC0003DMG400008884, PGSC0003DMG400008947, PGSC0003DMG400009310, PGSC0003DMG400009311, PGSC0003DMG400009313, PGSC0003DMG400009314, PGSC0003DMG400009315, PGSC0003DMG400009316,
PGSC0003DMG400009386, PGSC0003DMG400009620, PGSC0003DMG400009623, PGSC0003DMG400009719, PGSC0003DMG400009720, PGSC0003DMG400009759, PGSC0003DMG400009760, PGSC0003DMG400009761, PGSC0003DMG400009788, PGSC0003DMG400009789, PGSC0003DMG400009790, PGSC0003DMG400009792, PGSC0003DMG400009811, PGSC0003DMG400009812, PGSC0003DMG400009814, PGSC0003DMG400009823, PGSC0003DMG400009825, PGSC0003DMG400009835, PGSC0003DMG400009836, PGSC0003DMG400010072, PGSC0003DMG400010268, PGSC0003DMG400010538, PGSC0003DMG400010539, PGSC0003DMG400010882, PGSC0003DMG400010992,
PGSC0003DMG400010993, PGSC0003DMG400010994, PGSC0003DMG400010995, PGSC0003DMG400011217, PGSC0003DMG400011561, PGSC0003DMG400012040, PGSC0003DMG400012953, PGSC0003DMG400013089, PGSC0003DMG400013230, PGSC0003DMG400013477, PGSC0003DMG400013629, PGSC0003DMG400013684, PGSC0003DMG400013709, PGSC0003DMG400014009, PGSC0003DMG400014012, PGSC0003DMG400014013, PGSC0003DMG400014271, PGSC0003DMG400014273, PGSC0003DMG400014760, PGSC0003DMG400015149, PGSC0003DMG400015150, PGSC0003DMG400015151, PGSC0003DMG400015183, PGSC0003DMG400015402, PGSC0003DMG400015421,
PGSC0003DMG400016013, PGSC0003DMG400016043, PGSC0003DMG400016212, PGSC0003DMG400016289, PGSC0003DMG400016544, PGSC0003DMG400016546, PGSC0003DMG400016614, PGSC0003DMG400016618, PGSC0003DMG400016623, PGSC0003DMG400016777, PGSC0003DMG400017123, PGSC0003DMG400017125, PGSC0003DMG400017135, PGSC0003DMG400017140, PGSC0003DMG400017184, PGSC0003DMG400017185, PGSC0003DMG400017189, PGSC0003DMG400017244, PGSC0003DMG400017247, PGSC0003DMG400017248, PGSC0003DMG400017297, PGSC0003DMG400017319, PGSC0003DMG400017322, PGSC0003DMG400017324, PGSC0003DMG400017325,
PGSC0003DMG400017354, PGSC0003DMG400017826, PGSC0003DMG400017997, PGSC0003DMG400018133, PGSC0003DMG400018134, PGSC0003DMG400018139, PGSC0003DMG400018196, PGSC0003DMG400018197, PGSC0003DMG400018199, PGSC0003DMG400019120, PGSC0003DMG400019186, PGSC0003DMG400019320, PGSC0003DMG400019724, PGSC0003DMG400019774, PGSC0003DMG400019899, PGSC0003DMG400020467, PGSC0003DMG400020468, PGSC0003DMG400021056, PGSC0003DMG400021058, PGSC0003DMG400021081, PGSC0003DMG400021136, PGSC0003DMG400021540, PGSC0003DMG400021579, PGSC0003DMG400021736, PGSC0003DMG400021871,
PGSC0003DMG400021872, PGSC0003DMG400021873, PGSC0003DMG400021874, PGSC0003DMG400021875, PGSC0003DMG400021880, PGSC0003DMG400022059, PGSC0003DMG400022223, PGSC0003DMG400022744, PGSC0003DMG400022868, PGSC0003DMG400022892, PGSC0003DMG400022940, PGSC0003DMG400022941, PGSC0003DMG400023082, PGSC0003DMG400023119, PGSC0003DMG400023596, PGSC0003DMG400023694, PGSC0003DMG400024274, PGSC0003DMG400024400, PGSC0003DMG400024401, PGSC0003DMG400025439, PGSC0003DMG400025686, PGSC0003DMG400025687, PGSC0003DMG400026057, PGSC0003DMG400026080, PGSC0003DMG400026276,
PGSC0003DMG400026684, PGSC0003DMG400026871, PGSC0003DMG400026882, PGSC0003DMG400027392, PGSC0003DMG400027804, PGSC0003DMG400028096, PGSC0003DMG400028190, PGSC0003DMG400028322, PGSC0003DMG400028352, PGSC0003DMG400028505, PGSC0003DMG400028808, PGSC0003DMG400028953, PGSC0003DMG400029109, PGSC0003DMG400029208, PGSC0003DMG400029213, PGSC0003DMG400031062, PGSC0003DMG400031198, PGSC0003DMG400031199, PGSC0003DMG400031515, PGSC0003DMG400031518, PGSC0003DMG400031696, PGSC0003DMG400032468, PGSC0003DMG400033171, PGSC0003DMG400033617, PGSC0003DMG400033636,
PGSC0003DMG400033932, PGSC0003DMG400034274, PGSC0003DMG400034479, PGSC0003DMG400035665, PGSC0003DMG400035769, PGSC0003DMG400036023, PGSC0003DMG400036058, PGSC0003DMG400036266, PGSC0003DMG400036536, PGSC0003DMG400037547, PGSC0003DMG400037587, PGSC0003DMG400037657, PGSC0003DMG400038034, PGSC0003DMG400038099, PGSC0003DMG400038129, PGSC0003DMG400039221, PGSC0003DMG400039685, PGSC0003DMG400039791, PGSC0003DMG400039990, PGSC0003DMG400040008, PGSC0003DMG400040099, PGSC0003DMG400040249, PGSC0003DMG400041097, PGSC0003DMG400041235, PGSC0003DMG400041269,
PGSC0003DMG400041347, PGSC0003DMG400042297, PGSC0003DMG400043190, PGSC0003DMG400043512, PGSC0003DMG400044483, PGSC0003DMG400045527, PGSC0003DMG400045696, PGSC0003DMG400046106, PGSC0003DMG400046146, PGSC0003DMG400046515, PGSC0003DMG400046928, PGSC0003DMG401000594, PGSC0003DMG401001941, PGSC0003DMG401004779, PGSC0003DMG401005679, PGSC0003DMG401009791, PGSC0003DMG401010071, PGSC0003DMG401010599, PGSC0003DMG401010991, PGSC0003DMG401011292, PGSC0003DMG401012386, PGSC0003DMG401017236, PGSC0003DMG401017239, PGSC0003DMG401017241, PGSC0003DMG401018057,
PGSC0003DMG401019771, PGSC0003DMG401020453, PGSC0003DMG401021057, PGSC0003DMG401030469, PGSC0003DMG402000594, PGSC0003DMG402001903, PGSC0003DMG402001941, PGSC0003DMG402002501, PGSC0003DMG402003034, PGSC0003DMG402004779, PGSC0003DMG402009791, PGSC0003DMG402010026, PGSC0003DMG402016615, PGSC0003DMG402016617, PGSC0003DMG402019771, PGSC0003DMG402020453, PGSC0003DMG402021057, PGSC0003DMG402021870, PGSC0003DMG402021981, PGSC0003DMG402024988, PGSC0003DMG402027394, PGSC0003DMG403000594, PGSC0003DMG403005679, PGSC0003DMG403020453, PGSC0003DMG404000594

Enzyme classification > EC_1 oxidoreductases > EC_1.17 oxidoreductase acting on CH or CH2 group (1):
PGSC0003DMG400000496

Enzyme classification > EC_1 oxidoreductases > EC_1.18 oxidoreductase acting on iron-sulfur protein as donor (2):
LOC102579187, LOC102579393

Enzyme classification > EC_1 oxidoreductases > EC_1.2 oxidoreductase acting on aldehyde or oxo group of donor (6):
- LOC102591095 (aldehyde dehydrogenase family 3 member H1)
- LOC102601322 (aldehyde dehydrogenase family 3 member F1)
- PGSC0003DMG400004998
- PGSC0003DMG400017434
- PGSC0003DMG400036713
- PGSC0003DMG401006826

Enzyme classification > EC_1 oxidoreductases > EC_1.3 oxidoreductase acting on CH-CH group of donor (41):
LOC102581079, LOC102583953, LOC102584583, LOC102585543, LOC102585605, LOC102588937, LOC102590543, LOC102594537, LOC102596870, LOC102597382, LOC102597808, LOC102598213, LOC102599277, LOC102599848, LOC102600822, LOC102604604, PGSC0003DMG400000825, PGSC0003DMG400000985, PGSC0003DMG400002952, PGSC0003DMG400003691, PGSC0003DMG400004770, PGSC0003DMG400007802, PGSC0003DMG400007803, PGSC0003DMG400013429, PGSC0003DMG400018778,
PGSC0003DMG400018779, PGSC0003DMG400020456, PGSC0003DMG400021627, PGSC0003DMG400028018, PGSC0003DMG400029352, PGSC0003DMG400031362, PGSC0003DMG400032813, PGSC0003DMG400033113, PGSC0003DMG400033905, PGSC0003DMG400033906, PGSC0003DMG400033907, PGSC0003DMG400037660, PGSC0003DMG400045430, PGSC0003DMG400046906, PGSC0003DMG401018777, PGSC0003DMG402018777

Enzyme classification > EC_1 oxidoreductases > EC_1.4 oxidoreductase acting on CH-NH2 group of donor (3):
- PGSC0003DMG400024580
- LOC102580758 (copper methylamine oxidase-like)
- LOC102580598 (pyridoxine/pyridoxamine 5'-phosphate oxidase 1, chloroplastic-like)

Enzyme classification > EC_1 oxidoreductases > EC_1.8 oxidoreductase acting on sulfur group of donor (3):
- LOC102592429 (sulfiredoxin, chloroplastic/mitochondrial)
- LOC102595927 (peptide methionine sulfoxide reductase A3-like)
- LOC102601813 (peptide methionine sulfoxide reductase MsrA 1-like)
